Chromatin organisation > nucleosome remodeling > other chromatin remodeling activities > Rad54-like group > chromatin remodeling factor (ATRX)
Lolium perenne, MapMan bin assignment (PLAZA 5.0)

Identifier: 12.4.8.1.2
Parent bin: Chromatin organisation > nucleosome remodeling > other chromatin remodeling activities > Rad54-like group

Genes assigned to this bin (1):
- V3.Lp_chr1_0G8026
